L-lysine degradation via saccharopine pathway in Blastopirellula retiformator

Class: Amino-acid degradation. Proteins placed by automatic annotation (unreviewed entries).

Sub-pathway: glutaryl-CoA from L-lysine
Step 6 of 6: dihydrolipoyllysine-residue succinyltransferase (EC 2.3.1.61). Genes: sucB (Enr8_50870, A0A5C5USX6)
  N(6)-[(R)-dihydrolipoyl]-L-lysyl-[protein] + succinyl-CoA = N(6)-[(R)-S(8)-succinyldihydrolipoyl]-L-lysyl-[protein] + CoA [RHEA:15213]
